Acetyl-CoA biosynthesis in Paenisporosarcina cavernae

Class: Metabolic intermediate biosynthesis. Proteins placed by automatic annotation (unreviewed entries).

Sub-pathway: acetyl-CoA from acetate
Step 1 of 2: acetate kinase (EC 2.7.2.1). Genes: ackA (D3873_08035, A0A385YVX6)
  acetate + ATP = acetyl phosphate + ADP [RHEA:11352]
